A KEGG organism pathway
Organism: Neopusillimonas aestuarii (Prokaryotes > Bacteria > Betaproteobacteria > Neopusillimonas)
Genes are placed on KEGG's reference pathway by orthology. The organism may not use every step.
Only part of this genome's gene assignments is listed here.

[Reaction sequence 1 (genes listed for only part of it)]
(1) L-Glutamate => 4-Aminobutanoate. L-Glutamate <=> 4-Aminobutanoate + CO2 (R00261, EC 4.1.1.15). Catalysed by glutamate decarboxylase: G9Q38_00835.
(2) 4-Aminobutanoate <=> Succinate semialdehyde. Reaction R01648 or R10178.
(3) Succinate semialdehyde => Succinate. Succinate semialdehyde + NAD+ + H2O <=> Succinate + NADH + H+ (R00713, EC 1.2.1.16). Catalysed by succinate-semialdehyde dehydrogenase / glutarate-semialdehyde dehydrogenase: G9Q38_03615, G9Q38_04435, G9Q38_14615. Alternatively: Succinate semialdehyde + NADP+ + H2O <=> Succinate + NADPH + H+ (R00714, EC 1.2.1.16, 1.2.1.79). Catalysed by succinate-semialdehyde dehydrogenase / glutarate-semialdehyde dehydrogenase: G9Q38_03615, G9Q38_04435, G9Q38_14615.

[Reaction sequence 2 (genes listed for only part of it)]
(1) Acetyl-CoA <=> Acetoacetyl-CoA. 2 Acetyl-CoA <=> CoA + Acetoacetyl-CoA (R00238, EC 2.3.1.9). Catalysed by acetyl-CoA C-acetyltransferase: G9Q38_02840, G9Q38_07675.
(2) Acetoacetyl-CoA + Acetyl-CoA => (S)-3-Hydroxy-3-methylglutaryl-CoA. Reaction R01978.
(3) (S)-3-Hydroxy-3-methylglutaryl-CoA => Acetoacetate + Acetyl-CoA. (S)-3-Hydroxy-3-methylglutaryl-CoA <=> Acetyl-CoA + Acetoacetate (R01360, EC 4.1.3.4). Catalysed by hydroxymethylglutaryl-CoA lyase: G9Q38_02225, G9Q38_03275.
(4) Acetoacetate <=> (R)-3-Hydroxybutanoate. (R)-3-Hydroxybutanoate + NAD+ <=> Acetoacetate + NADH + H+ (R01361, EC 1.1.1.30). Catalysed by 3-hydroxybutyrate dehydrogenase: G9Q38_07535.
(5) From the product of step 3: Acetoacetate => Acetone. Reaction R01366.

[Further reactions]
  Acetoacetate => Acetoacetyl-CoA. ATP + Acetoacetate + CoA <=> AMP + Diphosphate + Acetoacetyl-CoA (R01357, EC 6.2.1.16). Catalysed by acetoacetyl-CoA synthetase: G9Q38_00750, G9Q38_10250, G9Q38_14210.
  Succinate <=> Fumarate. Quinone + Succinate <=> Hydroquinone + Fumarate (R02164, EC 1.3.5.1). Catalysed by succinate dehydrogenase flavoprotein subunit: G9Q38_01750, G9Q38_12985; succinate dehydrogenase iron-sulfur subunit: G9Q38_01745, G9Q38_12980; succinate dehydrogenase cytochrome b subunit: sdhC (G9Q38_12995); succinate dehydrogenase membrane anchor subunit: sdhD (G9Q38_12990).
  Pyruvate => (S)-2-Acetolactate. (S)-2-Acetolactate + CO2 <=> 2 Pyruvate (R00226, EC 2.2.1.6). Catalysed by acetolactate synthase I/II/III large subunit: G9Q38_05795, G9Q38_07555, G9Q38_11190, G9Q38_14740; acetolactate synthase I/III small subunit: ilvN (G9Q38_07560).
  Butanal => Butanoyl-CoA. Butanal + CoA + NAD+ <=> Butanoyl-CoA + NADH + H+ (R01172, EC 1.2.1.10). Catalysed by acetaldehyde dehydrogenase: G9Q38_01260, G9Q38_15005.
  Crotonoyl-CoA <=> (S)-3-Hydroxybutanoyl-CoA. (S)-3-Hydroxybutanoyl-CoA <=> Crotonoyl-CoA + H2O (R03026, EC 4.2.1.17). Catalysed by enoyl-CoA hydratase: G9Q38_00125, G9Q38_09975.
  (S)-3-Hydroxybutanoyl-CoA <=> Acetoacetyl-CoA. (S)-3-Hydroxybutanoyl-CoA + NADP+ <=> Acetoacetyl-CoA + NADPH + H+ (R01976, EC 1.1.1.157). Catalysed by 3-hydroxybutyryl-CoA dehydrogenase: G9Q38_00045, G9Q38_13245.
  (R)-3-Hydroxybutanoyl-CoA <=> Acetoacetyl-CoA. (R)-3-Hydroxybutanoyl-CoA + NADP+ <=> Acetoacetyl-CoA + NADPH + H+ (R01977, EC 1.1.1.36). Catalysed by acetoacetyl-CoA reductase: phbB (G9Q38_08340), phbB (G9Q38_12905).
  (R)-3-Hydroxybutanoyl-CoA <=> Crotonoyl-CoA. (R)-3-Hydroxybutanoyl-CoA <=> Crotonoyl-CoA + H2O (R03027, EC 4.2.1.55). Catalysed by 3-hydroxybutyryl-CoA dehydratase: G9Q38_14870.
  (R)-3-Hydroxybutanoyl-CoA <=> Poly-beta-hydroxybutyrate. n (R)-3-Hydroxybutanoyl-CoA <=> Poly-beta-hydroxybutyrate + n CoA (R04254, EC 2.3.1.304). Catalysed by poly[(R)-3-hydroxyalkanoate] polymerase subunit PhaC: phaC (G9Q38_12910).
  Poly-beta-hydroxybutyrate <=> (R)-3-((R)-3-Hydroxybutanoyloxy)butanoate. Poly-beta-hydroxybutyrate + H2O <=> Poly[(R)-3-hydroxybutanoate]x + (R)-3-((R)-3-Hydroxybutanoyloxy)butanoate (R05118, EC 3.1.1.75). Catalysed by poly(3-hydroxybutyrate) depolymerase: G9Q38_07965.
  Maleic acid <=> Fumarate (R01087, EC 5.2.1.1). Catalysed by maleate isomerase: G9Q38_03150.
  2-Hydroxyglutarate <=> 2-Hydroxyglutaryl-CoA. Acetyl-CoA + 2-Hydroxyglutarate <=> Acetate + 2-Hydroxyglutaryl-CoA (R04000, EC 2.8.3.12). Catalysed by glutaconate CoA-transferase, subunit A: G9Q38_02285; glutaconate CoA-transferase, subunit B: G9Q38_02280.

The pathway described above: Butanoate metabolism - Neopusillimonas aestuarii
KEGG pathway pud00650
Class: Metabolism > Carbohydrate metabolism
